D-ribose degradation in Urocitellus parryii

Class: Carbohydrate metabolism. Proteins placed by automatic annotation (unreviewed entries).

Sub-pathway: D-ribose 5-phosphate from beta-D-ribopyranose
Step 2 of 2: ribokinase (EC 2.7.1.15). Genes: RBKS (A0A8D2H2Z3)
  D-ribose + ATP = D-ribose 5-phosphate + ADP + H(+) [RHEA:13697]
